Organism: Brassica oleracea
Source: MapMan bin assignment (PLAZA 5.0)

Genes assigned to this bin (1):
- BolC3t17774H

MapMan bin: Lipid metabolism > fatty acid biosynthesis > mitochondrial fatty acid synthase (mtFAS) system > ketoacyl-ACP synthase (mtKAS)
Identifier: 5.1.5.5
Parent bin: Lipid metabolism > fatty acid biosynthesis > mitochondrial fatty acid synthase (mtFAS) system
